Threonine biosynthesis in Methanofollis aquaemaris N2F9704

Genome GCF_017357525.1 (Euryarchaeota); 1 of 3 orthologous groups present.

- ThrC, Threonine synthase (COG0498; EC 4.2.3.1): RJ40_RS07490 (WP_265580232.1, 423 aa), RJ40_RS10960 (WP_265580891.1, 401 aa)
  O-phospho-L-homoserine + H2O = L-threonine + phosphate
Not found in this genome: ThrB (COG0083), SrkA (COG2334)
